YAP1- and WWTR1 (TAZ)-stimulated gene expression

Organism: Canis familiaris
Source: Reactome R-CFA-2032785; GO: transcription initiation at RNA polymerase II promoter (GO:0006367)

Inferred computationally, by protein orthology, from the curated human pathway; names of forms and residue numbers follow that pathway's proteins.

References, PMID: 20452772, 16332960

Part of: Generic Transcription Pathway

Steps (the source gives no order):

Step 1: WWTR1 (TAZ), TBX5, and PCAF form a complex
Inputs: TBX5 + KAT2B + WWTR1
Outputs: TBX5:WWTR1:PCAF
Takes place in: nucleoplasm
Where:
  TBX5:WWTR1:PCAF = complex of TBX5, KAT2B, WWTR1
References, PMID: 16332960
Follows, from another pathway: Translocation of WWTR1 (TAZ) to the nucleus (in Signaling by Hippo)

Step 2: YAP1 binds TEAD3
Inputs: TEAD3 + A0A8I3MNH4
Outputs: TEAD3:YAP1
Takes place in: nucleoplasm
Where:
  TEAD3:YAP1 = complex of TEAD3, A0A8I3MNH4
References, PMID: 19324876
Follows, from another pathway: Translocation of YAP1 to the nucleus (in Signaling by Hippo)

Step 3: YAP1 binds TEAD2
Inputs: TEAD2 + A0A8I3MNH4
Outputs: TEAD2:YAP1
Takes place in: nucleoplasm
Where:
  TEAD2:YAP1 = complex of TEAD2, A0A8I3MNH4
References, PMID: 19324876
Follows, from another pathway: Translocation of YAP1 to the nucleus (in Signaling by Hippo)

Step 4: YAP1 binds TEAD4
Inputs: A0A8I3MNH4 + TEAD4
Outputs: TEAD4:YAP1
Takes place in: nucleoplasm
Where:
  TEAD4:YAP1 = complex of A0A8I3MNH4, TEAD4
References, PMID: 19324876
Follows, from another pathway: Translocation of YAP1 to the nucleus (in Signaling by Hippo)

Step 5: WWTR1 (TAZ) binds TEAD
Inputs: WWTR1 + TEADs
Outputs: TEAD:WWTR1(TAZ)
Takes place in: nucleoplasm
Where:
  TEADs = any of TEAD1, TEAD2, TEAD3, TEAD4
  TEAD:WWTR1(TAZ) = complex of WWTR1, TEADs
References, PMID: 19324876, 19324877
Follows, from another pathway: Translocation of WWTR1 (TAZ) to the nucleus (in Signaling by Hippo)

Step 6: YAP1 binds TEAD1
Inputs: A0A8I3MNH4 + TEAD1
Outputs: TEAD1:YAP1
Takes place in: nucleoplasm
Where:
  TEAD1:YAP1 = complex of A0A8I3MNH4, TEAD1
References, PMID: 19324876
Follows, from another pathway: Translocation of YAP1 to the nucleus (in Signaling by Hippo)

Participating genes (8): A0A8I3MNH4, KAT2B, TBX5, TEAD1, TEAD2, TEAD3, TEAD4, WWTR1